Organism: Rattus norvegicus (translated from human by orthology)
Evidence: text mining, prediction, high-throughput screens or automatic expansion of pathway diagrams; not curated as such by hand

Text-mined or predicted regulation:
Transcription factors without a cited paper, each regulates transcription of [this gene product]: A0A8I5ZJF5 [ReMap, DoRothEA confidence D]; A0A8I5ZMQ8 [ENCODE-proximal, HOCOMOCO, PAZAR, DoRothEA confidence C]; E2f4, Egr1, Esr1, Ets1, Hnf4a, Mitf, Tfap2c, Zfp263 [PAZAR, DoRothEA confidence D]; Rad21 [ENCODE-proximal]

Target: Adck5
Identifier: G3V9I7